Propanoate metabolism - Corynebacterium liangguodongii
KEGG pathway clia00640
Organism: Corynebacterium liangguodongii (Prokaryotes > Bacteria > Actinomycetota > Corynebacterium)
Projected from a reference pathway through KEGG orthologs, so not all of it need apply to this organism.
Class: Metabolism > Carbohydrate metabolism

## Reactions
- Propanoyl-CoA <=> Propenoyl-CoA. Propanoyl-CoA + Oxygen <=> Propenoyl-CoA + Hydrogen peroxide (R12356, EC 1.3.3.6). Catalysed by acyl-CoA oxidase: C3E79_07765.
- Propenoyl-CoA <=> 3-Hydroxypropionyl-CoA. 3-Hydroxypropionyl-CoA <=> Propenoyl-CoA + H2O (R03045, EC 4.2.1.17). Catalysed by enoyl-CoA hydratase: C3E79_03745.
- 3-Oxopropanoate => Acetyl-CoA. 3-Oxopropanoate + CoA + NAD+ <=> Acetyl-CoA + CO2 + NADH + H+ (R00705, EC 1.2.1.18, 1.2.1.27). Catalysed by malonate-semialdehyde dehydrogenase (acetylating) / methylmalonate-semialdehyde dehydrogenase: mmsA (C3E79_03770).
- 3-Oxopropanoate => Acetyl-CoA. 3-Oxopropanoate + CoA + NADP+ <=> Acetyl-CoA + CO2 + NADPH + H+ (R00706, EC 1.2.1.18). Catalysed by malonate-semialdehyde dehydrogenase (acetylating) / methylmalonate-semialdehyde dehydrogenase: mmsA.
- Propanoyl-CoA => (S)-Methylmalonyl-CoA. ATP + Propanoyl-CoA + HCO3- <=> ADP + Orthophosphate + (S)-Methylmalonyl-CoA (R01859, EC 6.4.1.3). Catalysed by acetyl-CoA/propionyl-CoA/long-chain acyl-CoA carboxylase, biotin carboxylase, biotin carboxyl carrier protein: C3E79_02525, C3E79_03655; propionyl-CoA/long-chain acyl-CoA carboxylase carboxyl transferase subunit: C3E79_02560, C3E79_02630; acyl-CoA carboxylase epsilon subunit: C3E79_02555.
- Oxaloacetate + Propanoyl-CoA <=> 2-Methylcitrate. 2-Methylcitrate + CoA <=> Propanoyl-CoA + Oxaloacetate + H2O (R00931, EC 2.3.3.5). Catalysed by 2-methylcitrate synthase: C3E79_02505.
- 2-Methylcitrate => (Z)-But-2-ene-1,2,3-tricarboxylate. 2-Methylcitrate <=> (Z)-But-2-ene-1,2,3-tricarboxylate + H2O (R04424, EC 4.2.1.79). Catalysed by 2-methylcitrate dehydratase: C3E79_02495.
- (2S,3R)-3-Hydroxybutane-1,2,3-tricarboxylate <=> Succinate. (2S,3R)-3-Hydroxybutane-1,2,3-tricarboxylate <=> Pyruvate + Succinate (R00409, EC 4.1.3.30). Catalysed by methylisocitrate lyase: prpB (C3E79_02500).
- Propanoyl-CoA <=> Propionyladenylate. Propionyladenylate + CoA <=> AMP + Propanoyl-CoA (R00926, EC 6.2.1.1). Catalysed by acetyl-CoA synthetase: C3E79_03750.
- Propionyladenylate <=> Propanoate. ATP + Propanoate <=> Diphosphate + Propionyladenylate (R01354, EC 6.2.1.1). Catalysed by acetyl-CoA synthetase: C3E79_03750.
- Propanoyl phosphate <=> Propanoyl-CoA. Propanoyl-CoA + Orthophosphate <=> Propanoyl phosphate + CoA (R00921, EC 2.3.1.8). Catalysed by phosphate acetyltransferase: C3E79_09650.
- Enzyme N6-(dihydrolipoyl)lysine => Enzyme N6-(lipoyl)lysine. Enzyme N6-(dihydrolipoyl)lysine + NAD+ <=> Enzyme N6-(lipoyl)lysine + NADH + H+ (R07618, EC 1.8.1.4). Catalysed by dihydrolipoyl dehydrogenase: lpdA (C3E79_01145).
- Propanoate <=> Propanoyl phosphate. ATP + Propanoate <=> ADP + Propanoyl phosphate (R01353, EC 2.7.2.1). Catalysed by acetate kinase: C3E79_09645.
- Acetyl-CoA => Malonyl-CoA. ATP + Acetyl-CoA + HCO3- <=> ADP + Orthophosphate + Malonyl-CoA (R00742, EC 6.4.1.2). Catalysed by acetyl-CoA/propionyl-CoA/long-chain acyl-CoA carboxylase, biotin carboxylase, biotin carboxyl carrier protein: C3E79_02525, C3E79_03655.
- (S)-Methylmalonate semialdehyde => Propanoyl-CoA. (S)-Methylmalonate semialdehyde + CoA + NAD+ <=> Propanoyl-CoA + CO2 + NADH + H+ (R00935, EC 1.2.1.27). Catalysed by malonate-semialdehyde dehydrogenase (acetylating) / methylmalonate-semialdehyde dehydrogenase: mmsA.
- 2-Hydroxybutanoic acid <=> 2-Oxobutanoate. 2-Hydroxybutanoic acid + NAD+ <=> 2-Oxobutanoate + NADH + H+ (R01000, EC 1.1.1.27). Catalysed by L-lactate dehydrogenase: C3E79_04345.

## Modules complete in this genome
- Methylcitrate cycle (M00982)
